Clusters of the STRING functional association network
Organism: Coffea canephora
Each line gives the genes, then the name.

A0A068TWR8, A0A068UKC5, A0A068USR8, A0A068V268, A0A068VAP9, A0A068VLS9 -> E3 ubiquitin ligase RBR family
A0A068U132, A0A068UMI7, A0A068UQU8, A0A068VAL8, A0A068VLN7 -> In Between Ring fingers
A0A068U975, A0A068UH41, A0A068UHT2, A0A068UXB6, A0A068VCA7 -> RSF complex, and Ariadne domain
A0A068TMZ2, A0A068TRM8, A0A068U0A0, A0A068V0H5, A0A068VER7, A0A068VH49 -> Mixed, incl. Zinc finger, NF-X1-type, and Response to microbial phytotoxin
A0A068TPV8, A0A068TQC7, A0A068TQC9, A0A068TQU0, A0A068TR00, A0A068TRQ0, A0A068TS89, A0A068TVF0, A0A068U2A9, A0A068U2F4, A0A068U389, A0A068U3B6, A0A068U3D6, A0A068U3I1, A0A068U3M2, A0A068U3Q6, A0A068U3U2, A0A068U440, A0A068U476, A0A068U4E8, A0A068U5Q1, A0A068U630, A0A068U850, A0A068UAG3, A0A068UAH2, A0A068UAH8, A0A068UAM4, A0A068UDE1, A0A068UDP4, A0A068UH11, A0A068UHF7, A0A068UL64, A0A068UMV4, A0A068UNG0, A0A068UPW2, A0A068US17, A0A068USF0, A0A068UT09, A0A068UT34, A0A068UTF0, A0A068UV39, A0A068UVG7, A0A068UXQ4, A0A068UYJ2, A0A068UZ89, A0A068V235, A0A068V3R9, A0A068V4D8, A0A068V5G1, A0A068V5S5, A0A068V671, A0A068V7B7, A0A068V942, A0A068VBY6, A0A068VC66, A0A068VDW2, A0A068VFZ8, A0A068VHU1, A0A068VK58, A0A068VKU9 -> Homologous DNA Pairing and Strand Exchange, and DNA damage sensor activity
A0A068TPV8, A0A068TQC9, A0A068TQU0, A0A068TRQ0, A0A068TS89, A0A068U2A9, A0A068U389, A0A068U3B6, A0A068U3D6, A0A068U3I1, A0A068U3M2, A0A068U3Q6, A0A068U3U2, A0A068U440, A0A068U4E8, A0A068U630, A0A068U850, A0A068UAG3, A0A068UAH2, A0A068UDE1, A0A068UH11, A0A068UHF7, A0A068UL64, A0A068UMV4, A0A068UPW2, A0A068US17, A0A068USF0, A0A068UT34, A0A068UTF0, A0A068UV39, A0A068UVG7, A0A068UXQ4, A0A068UYJ2, A0A068UZ89, A0A068V3R9, A0A068V4D8, A0A068V5S5, A0A068V671, A0A068V7B7, A0A068VBY6, A0A068VC66, A0A068VDW2, A0A068VFZ8, A0A068VHU1, A0A068VK58, A0A068VKU9 -> Homologous DNA Pairing and Strand Exchange, and Sensing of DNA Double Strand Breaks
A0A068TPV8, A0A068TQC9, A0A068TQU0, A0A068TS89, A0A068U2A9, A0A068U389, A0A068U3D6, A0A068U3I1, A0A068U3M2, A0A068U3Q6, A0A068U440, A0A068U4E8, A0A068U630, A0A068U850, A0A068UAG3, A0A068UAH2, A0A068UDE1, A0A068UH11, A0A068UHF7, A0A068UL64, A0A068UMV4, A0A068UPW2, A0A068US17, A0A068UT34, A0A068UTF0, A0A068UV39, A0A068UVG7, A0A068UXQ4, A0A068UYJ2, A0A068UZ89, A0A068V3R9, A0A068V4D8, A0A068V5S5, A0A068V671, A0A068V7B7, A0A068VBY6, A0A068VC66, A0A068VDW2, A0A068VHU1, A0A068VK58, A0A068VKU9 -> Homologous DNA Pairing and Strand Exchange, and Sensing of DNA Double Strand Breaks
A0A068TPV8, A0A068TQC9, A0A068U2A9, A0A068U3D6, A0A068U3I1, A0A068U3Q6, A0A068U440, A0A068U4E8, A0A068U630, A0A068U850, A0A068UAG3, A0A068UAH2, A0A068UDE1, A0A068UH11, A0A068UHF7, A0A068UPW2, A0A068US17, A0A068UT34, A0A068UTF0, A0A068UV39, A0A068UVG7, A0A068UXQ4, A0A068UYJ2, A0A068V3R9, A0A068V4D8, A0A068V5S5, A0A068V671, A0A068V7B7, A0A068VBY6, A0A068VC66, A0A068VHU1, A0A068VK58, A0A068VKU9 -> HDR through Single Strand Annealing (SSA), and Sensing of DNA Double Strand Breaks
A0A068TPV8, A0A068U2A9, A0A068U3D6, A0A068U3Q6, A0A068U440, A0A068U630, A0A068U850, A0A068UDE1, A0A068UH11, A0A068US17, A0A068UTF0, A0A068UV39, A0A068UVG7, A0A068UXQ4, A0A068UYJ2, A0A068V3R9, A0A068V4D8, A0A068V671, A0A068V7B7, A0A068VC66, A0A068VHU1, A0A068VKU9 -> Sensing of DNA Double Strand Breaks, and HDR through Single Strand Annealing (SSA)
A0A068TPV8, A0A068U2A9, A0A068U3Q6, A0A068U440, A0A068U630, A0A068U850, A0A068UDE1, A0A068UH11, A0A068US17, A0A068UV39, A0A068UVG7, A0A068V3R9, A0A068V4D8, A0A068V671, A0A068V7B7, A0A068VKU9 -> Mixed, incl. Sensing of DNA Double Strand Breaks, and BRCA1-associated
A0A068TPV8, A0A068U2A9, A0A068U630, A0A068U850, A0A068UDE1, A0A068US17, A0A068UV39, A0A068UVG7, A0A068V3R9, A0A068V4D8, A0A068V671 -> Sensing of DNA Double Strand Breaks, and BRCA1-associated
A0A068U2A9, A0A068U630, A0A068US17, A0A068UV39, A0A068UVG7, A0A068V3R9 -> Sensing of DNA Double Strand Breaks, and This DNA-binding domain is found in the RecQ helicase among others and has a helix-turn-helix structure. The RQC domain, found only in RecQ family enzymes, is a high affinity G4 DNA binding domain PUBMED:16530788.
A0A068TQC9, A0A068U3I1, A0A068U4E8, A0A068UAG3, A0A068UAH2, A0A068UHF7, A0A068UPW2, A0A068UT34, A0A068V5S5, A0A068VBY6, A0A068VK58 -> DNA topoisomerase 3-like, TOPRIM domain, and Four-way junction helicase activity
A0A068TQC9, A0A068U4E8, A0A068UAG3, A0A068UPW2, A0A068VBY6, A0A068VK58 -> DNA topoisomerase 3-like, TOPRIM domain, and RecQ zinc-binding
A0A068U3I1, A0A068UAH2, A0A068UHF7, A0A068UT34, A0A068V5S5 -> Four-way junction helicase activity, and DNA topoisomerase 3-like, TOPRIM domain
A0A068TQU0, A0A068TS89, A0A068U389, A0A068U3M2, A0A068UL64, A0A068UMV4, A0A068UZ89, A0A068VDW2 -> DNA recombination and repair protein RecA-like, ATP-binding domain
A0A068TQC7, A0A068TR00, A0A068TVF0, A0A068U2F4, A0A068U476, A0A068U5Q1, A0A068UAM4, A0A068UDP4, A0A068UT09, A0A068V235, A0A068V942 -> Mismatch repair complex, and Exonuclease 1-like, PIN-like domain
A0A068TQC7, A0A068U5Q1, A0A068UT09, A0A068V235, A0A068V942 -> Mismatch repair complex
A0A068TN81, A0A068TPH6, A0A068TPV9, A0A068TSC1, A0A068TTH1, A0A068TTQ6, A0A068TU23, A0A068TW90, A0A068U011, A0A068U1K0, A0A068U203, A0A068U2S1, A0A068U305, A0A068U352, A0A068U540, A0A068U570, A0A068U5Y8, A0A068U7Q4, A0A068U8W3, A0A068U8W8, A0A068U926, A0A068UB47, A0A068UCS3, A0A068UD42, A0A068UDR7, A0A068UJI7, A0A068UJK9, A0A068UKY3, A0A068UL32, A0A068UNE4, A0A068UP88, A0A068UPF4, A0A068UPH3, A0A068UPQ1, A0A068UPY7, A0A068UTR8, A0A068UUJ5, A0A068UUW0, A0A068UV73, A0A068UWD1, A0A068UZ78, A0A068UZF6, A0A068V6Z3, A0A068V8Y1, A0A068VAE9, A0A068VBD2, A0A068VCR0 -> Mixed, incl. NAF domain, and Calcineurin B-like
A0A068TKN6, A0A068TKY4, A0A068TLP8, A0A068TMR0, A0A068TMW5, A0A068TNW1, A0A068TPJ8, A0A068TRP8, A0A068TS73, A0A068TT40, A0A068U0M3, A0A068U0Y7, A0A068U111, A0A068U676, A0A068U9S6, A0A068U9T1, A0A068UAE1, A0A068UF50, A0A068UFR2, A0A068UH84, A0A068ULA5, A0A068UM45, A0A068UMP5, A0A068UNF1, A0A068UNI4, A0A068UQY2, A0A068URA1, A0A068URM7, A0A068URP3, A0A068UZ68, A0A068UZV2, A0A068V285, A0A068V2Q9, FEN1, A0A068V486, A0A068V4I8, A0A068V6H6, A0A068VA27, A0A068VCE4, A0A068VF58 -> Polymerase switching, and Error-prone translesion synthesis
A0A068TKN6, A0A068TKY4, A0A068TNW1, A0A068TRP8, A0A068TS73, A0A068TT40, A0A068U0M3, A0A068U0Y7, A0A068U111, A0A068U676, A0A068U9S6, A0A068U9T1, A0A068UAE1, A0A068UF50, A0A068UFR2, A0A068UH84, A0A068ULA5, A0A068UM45, A0A068UMP5, A0A068UNF1, A0A068UNI4, A0A068UQY2, A0A068URA1, A0A068URM7, A0A068URP3, A0A068UZV2, A0A068V285, A0A068V2Q9, FEN1, A0A068V486, A0A068V4I8, A0A068VA27, A0A068VF58 -> Polymerase switching, and XPG-I domain
A0A068TKN6, A0A068TS73, A0A068U0M3, A0A068U0Y7, A0A068U111, A0A068U676, A0A068U9S6, A0A068UF50, A0A068UFR2, A0A068UH84, A0A068ULA5, A0A068UNF1, A0A068UNI4, A0A068UQY2, A0A068URA1, A0A068URM7, A0A068URP3, A0A068UZV2, A0A068V2Q9, FEN1, A0A068V486, A0A068V4I8, A0A068VA27, A0A068VF58 -> Polymerase switching, and Checkpoint clamp complex
A0A068TS73, A0A068U0M3, A0A068U0Y7, A0A068U111, A0A068ULA5, A0A068UNF1, A0A068UNI4, A0A068UQY2, A0A068URA1, A0A068URM7, A0A068URP3, A0A068V486, A0A068VF58 -> DNA replication factor C complex, and Rad9
A0A068TN81, A0A068TPH6, A0A068TPV9, A0A068TSC1, A0A068TTH1, A0A068TTQ6, A0A068TW90, A0A068U011, A0A068U1K0, A0A068U2S1, A0A068U305, A0A068U540, A0A068U5Y8, A0A068U7Q4, A0A068U8W3, A0A068U8W8, A0A068U926, A0A068UB47, A0A068UCS3, A0A068UD42, A0A068UDR7, A0A068UJI7, A0A068UJK9, A0A068UKY3, A0A068UL32, A0A068UP88, A0A068UPF4, A0A068UPH3, A0A068UPQ1, A0A068UPY7, A0A068UTR8, A0A068UUJ5, A0A068UUW0, A0A068UV73, A0A068UWD1, A0A068UZ78, A0A068UZF6, A0A068V6Z3, A0A068V8Y1, A0A068VCR0 -> Mixed, incl. NAF/FISL domain, and Calcineurin B-like
A0A068TS73, A0A068U111, A0A068UNI4, A0A068URP3, A0A068V486 -> Checkpoint clamp complex, and Replication factor C, C-terminal
A0A068TN81, A0A068TPH6, A0A068TSC1, A0A068TTH1, A0A068TTQ6, A0A068U011, A0A068U1K0, A0A068U540, A0A068U5Y8, A0A068U8W3, A0A068U926, A0A068UB47, A0A068UD42, A0A068UDR7, A0A068UJI7, A0A068UJK9, A0A068UKY3, A0A068UL32, A0A068UP88, A0A068UPF4, A0A068UPH3, A0A068UPQ1, A0A068UPY7, A0A068UTR8, A0A068UUW0, A0A068UV73, A0A068UZ78, A0A068UZF6, A0A068V6Z3, A0A068V8Y1, A0A068VCR0 -> NAF/FISL domain, and Calcineurin B-like
A0A068U0M3, A0A068U0Y7, A0A068UNF1, A0A068URM7, A0A068VF58 -> Mixed, incl. Rad9, and Checkpoint protein Rad17/Rad24
A0A068TKN6, A0A068U676, A0A068UH84, A0A068UZV2, FEN1, A0A068V4I8, A0A068VA27 -> Proliferating cell nuclear antigen, PCNA, N-terminal, and DNA polymerase III, clamp loader complex, gamma/delta/delta subunit, C-terminal
A0A068TN81, A0A068TSC1, A0A068TTH1, A0A068TTQ6, A0A068U011, A0A068U5Y8, A0A068U8W3, A0A068U926, A0A068UB47, A0A068UD42, A0A068UDR7, A0A068UJK9, A0A068UKY3, A0A068UL32, A0A068UP88, A0A068UPF4, A0A068UPH3, A0A068UPQ1, A0A068UTR8, A0A068UUW0, A0A068UV73, A0A068UZ78, A0A068V6Z3, A0A068VCR0 -> NAF/FISL domain, and Calcineurin B-like
A0A068TN81, A0A068TTH1, A0A068TTQ6, A0A068U011, A0A068U5Y8, A0A068U926, A0A068UB47, A0A068UDR7, A0A068UKY3, A0A068UL32, A0A068UP88, A0A068UPF4, A0A068UPH3, A0A068UPQ1, A0A068UTR8, A0A068UUW0, A0A068UV73, A0A068VCR0 -> Calcineurin B-like, and NAF/FISL domain
A0A068TKY4, A0A068TRP8, A0A068TT40, A0A068U9T1, A0A068UM45 -> Ctf18 RFC-like complex, and ATP-dependent helicase Rad3/Chl1-like
A0A068TLP8, A0A068TPJ8, A0A068UZ68, A0A068V6H6, A0A068VCE4 -> impB/mucB/samB family C-terminal domain, and Zeta DNA polymerase complex
A0A068TTQ6, A0A068U5Y8, A0A068U926, A0A068UB47, A0A068UDR7, A0A068UKY3, A0A068UL32, A0A068UP88, A0A068UPF4, A0A068UPQ1, A0A068UUW0 -> Calcineurin B-like, and NAF/FISL domain
A0A068TTQ6, A0A068U926, A0A068UKY3, A0A068UL32, A0A068UPF4, A0A068UPQ1 -> Calcineurin B-like, and KA1 domain/Ssp2, C-terminal
A0A068TN78, A0A068TNH9, A0A068TNS0, A0A068TQD1, A0A068TR74, A0A068TTG1, MCM7, A0A068TUX4, A0A068TWJ4, A0A068TWX0, A0A068TYH7, A0A068U1V9, A0A068U5J0, A0A068U732, A0A068U773, A0A068U8F9, A0A068U8M7, A0A068U916, A0A068UAM6, A0A068UBU6, A0A068UCT9, A0A068UDT9, A0A068UFA2, A0A068UGH6, A0A068UGY2, A0A068UH30, A0A068UHE2, A0A068UIP8, A0A068UJZ6, A0A068UK44, A0A068UMG4, A0A068UNK9, A0A068USR3, A0A068UV29, A0A068UVZ2, A0A068UW61, A0A068UXN1, A0A068UXQ0, A0A068UYP0, A0A068UZR6, A0A068V150, A0A068V242, A0A068V5L2, A0A068V8A5, MCM7-2, A0A068V9F8, A0A068V9Q8, A0A068VA08, A0A068VBM5, A0A068VBU0, A0A068VDS9, A0A068VEA6, A0A068VGF7, A0A068VHH2, A0A068VIW0, A0A068VL09, A0A068VL26, A0A068VM65 -> Activation of the pre-replicative complex, and GINS complex
A0A068TN78, A0A068TNH9, A0A068TNS0, A0A068TQD1, A0A068TR74, A0A068TTG1, MCM7, A0A068TUX4, A0A068TWJ4, A0A068TWX0, A0A068TYH7, A0A068U1V9, A0A068U5J0, A0A068U773, A0A068U8F9, A0A068U8M7, A0A068U916, A0A068UBU6, A0A068UCT9, A0A068UDT9, A0A068UFA2, A0A068UGH6, A0A068UGY2, A0A068UH30, A0A068UHE2, A0A068UIP8, A0A068UJZ6, A0A068UK44, A0A068UMG4, A0A068UNK9, A0A068UV29, A0A068UVZ2, A0A068UW61, A0A068UXQ0, A0A068UYP0, A0A068UZR6, A0A068V150, A0A068V242, A0A068V5L2, A0A068V8A5, MCM7-2, A0A068V9F8, A0A068V9Q8, A0A068VA08, A0A068VBM5, A0A068VBU0, A0A068VDS9, A0A068VEA6, A0A068VGF7, A0A068VHH2, A0A068VIW0, A0A068VL09, A0A068VL26 -> Activation of the pre-replicative complex, and GINS complex
A0A068TN78, A0A068TNH9, A0A068TNS0, A0A068TTG1, MCM7, A0A068TWJ4, A0A068TWX0, A0A068TYH7, A0A068U1V9, A0A068U5J0, A0A068U773, A0A068U8F9, A0A068U8M7, A0A068U916, A0A068UCT9, A0A068UDT9, A0A068UGH6, A0A068UGY2, A0A068UH30, A0A068UHE2, A0A068UIP8, A0A068UJZ6, A0A068UMG4, A0A068UNK9, A0A068UV29, A0A068UVZ2, A0A068UW61, A0A068UXQ0, A0A068UYP0, A0A068UZR6, A0A068V150, A0A068V5L2, A0A068V8A5, MCM7-2, A0A068V9Q8, A0A068VDS9, A0A068VEA6, A0A068VGF7, A0A068VHH2, A0A068VIW0, A0A068VL26 -> Activation of the pre-replicative complex
A0A068TN78, A0A068TNH9, A0A068TNS0, A0A068TTG1, MCM7, A0A068TWJ4, A0A068TWX0, A0A068TYH7, A0A068U1V9, A0A068U5J0, A0A068U773, A0A068U8F9, A0A068U8M7, A0A068U916, A0A068UDT9, A0A068UGH6, A0A068UGY2, A0A068UH30, A0A068UIP8, A0A068UMG4, A0A068UNK9, A0A068UV29, A0A068UVZ2, A0A068UXQ0, A0A068UYP0, A0A068V150, A0A068V5L2, A0A068V8A5, MCM7-2, A0A068V9Q8, A0A068VDS9, A0A068VEA6, A0A068VGF7, A0A068VHH2, A0A068VIW0, A0A068VL26 -> Activation of the pre-replicative complex
A0A068TN78, A0A068TNH9, A0A068TNS0, MCM7, A0A068TWJ4, A0A068TWX0, A0A068U5J0, A0A068U773, A0A068U8F9, A0A068U916, A0A068UDT9, A0A068UGH6, A0A068UIP8, A0A068UMG4, A0A068UNK9, A0A068UVZ2, A0A068V150, A0A068V5L2, A0A068V8A5, MCM7-2, A0A068V9Q8, A0A068VDS9, A0A068VEA6, A0A068VGF7, A0A068VHH2, A0A068VIW0, A0A068VL26 -> Mini-chromosome maintenance protein, and CDC6 association with the ORC:origin complex
A0A068TN78, A0A068TNH9, A0A068TNS0, MCM7, A0A068TWJ4, A0A068TWX0, A0A068U5J0, A0A068U8F9, A0A068U916, A0A068UDT9, A0A068UMG4, A0A068UNK9, A0A068UVZ2, A0A068V150, A0A068V8A5, MCM7-2, A0A068V9Q8, A0A068VDS9, A0A068VEA6, A0A068VGF7, A0A068VHH2, A0A068VIW0 -> DNA replication initiation, and CDC6 association with the ORC:origin complex
